Biotin biosynthesis in Maribacter algicola

Class: Cofactor biosynthesis. Proteins placed by automatic annotation (unreviewed entries).

Sub-pathway: 7,8-diaminononanoate from 8-amino-7-oxononanoate (SAM route)
Step 1 of 1: adenosylmethionine--8-amino-7-oxononanoate transaminase (EC 2.6.1.62). Genes: bioA (DZC72_07055, A0A426RMW3)
  (8S)-8-amino-7-oxononanoate + S-adenosyl-L-methionine = S-adenosyl-4-methylsulfanyl-2-oxobutanoate + (7R,8S)-7,8-diammoniononanoate [RHEA:16861]

Sub-pathway: biotin from 7,8-diaminononanoate
Step 1 of 2: dethiobiotin synthase (EC 6.3.3.3). Genes: bioD (DZC72_07045, A0A3R8RQ92)
  (7R,8S)-7,8-diammoniononanoate + CO2 + ATP = (4R,5S)-dethiobiotin + ADP + phosphate + 3 H(+) [RHEA:15805]
  (7R,8S)-8-amino-7-(carboxyamino)nonanoate + ATP = (4R,5S)-dethiobiotin + ADP + phosphate + H(+) [RHEA:63684]
Step 2 of 2: biotin synthase (EC 2.8.1.6). Genes: bioB (DZC72_07065, A0A3R8Q5P5)
  (4R,5S)-dethiobiotin + (sulfur carrier)-SH + 2 reduced [2Fe-2S]-[ferredoxin] + 2 S-adenosyl-L-methionine = (sulfur carrier)-H + biotin + 2 5'-deoxyadenosine + 2 L-methionine + 2 oxidized [2Fe-2S]-[ferredoxin] [RHEA:22060]
